Nitrogen metabolism - Qipengyuania gelatinilytica
KEGG pathway qge00910
Organism: Qipengyuania gelatinilytica (Prokaryotes > Bacteria > Alphaproteobacteria > Qipengyuania)
Projected from a reference pathway through KEGG orthologs, so not all of it need apply to this organism.
Class: Metabolism > Energy metabolism

## Reactions
Ammonia => L-Glutamine. ATP + L-Glutamate + Ammonia <=> ADP + Orthophosphate + L-Glutamine (R00253, EC 6.3.1.2). Catalysed by glutamine synthetase: glnA (K3136_12110).
L-Glutamate <=> Ammonia. L-Glutamate + NAD+ + H2O <=> 2-Oxoglutarate + Ammonia + NADH + H+ (R00243, EC 1.4.1.2). Catalysed by glutamate dehydrogenase: K3136_07825.
L-Glutamate <=> Ammonia. L-Glutamate + NADP+ + H2O <=> 2-Oxoglutarate + Ammonia + NADPH + H+ (R00248, EC 1.4.1.13, 1.4.1.4). Catalysed by glutamate dehydrogenase (NADP+): gdhA (K3136_02565); glutamate synthase (NADPH) large chain: gltB (K3136_07595); glutamate synthase (NADPH) small chain: K3136_07600.
L-Glutamine => L-Glutamate. 2 L-Glutamate + NADP+ <=> L-Glutamine + 2-Oxoglutarate + NADPH + H+ (R00114, EC 1.4.1.13). Catalysed by glutamate synthase (NADPH) large chain: gltB; glutamate synthase (NADPH) small chain: K3136_07600.
CO2 => HCO3-. HCO3- + H+ <=> CO2 + H2O (R10092, EC 4.2.1.1). Catalysed by carbonic anhydrase: K3136_01375.
2-Nitropropane => Nitrite. Ethylnitronate + Oxygen + Reduced FMN <=> Acetaldehyde + Nitrite + FMN + H2O (R00025, EC 1.13.12.16). Catalysed by nitronate monooxygenase: K3136_00030.
Nitrile => Ammonia. Nitrile + 2 H2O <=> Carboxylate + Ammonia (R00540, EC 3.5.5.1). Catalysed by nitrilase: K3136_00370.
